Pathway: Phenylalanine metabolism - Nannocystis punicea
KEGG pathway nann00360
Organism: Nannocystis punicea (Prokaryotes > Bacteria > Myxococcota > Nannocystis)
Projected from a reference pathway through KEGG orthologs, so not all of it need apply to this organism.
Class: Metabolism > Amino acid metabolism

[Reactions]
* 2-Oxepin-2(3H)-ylideneacetyl-CoA => 3-Oxo-5,6-dehydrosuberyl-CoA semialdehyde. 2-Oxepin-2(3H)-ylideneacetyl-CoA + H2O <=> 3-Oxo-5,6-dehydrosuberyl-CoA semialdehyde (R09836, EC 3.3.2.12). Catalysed by oxepin-CoA hydrolase / 3-oxo-5,6-dehydrosuberyl-CoA semialdehyde dehydrogenase: O0S08_25965.
* 3-Oxo-5,6-dehydrosuberyl-CoA semialdehyde => 3-Oxo-5,6-dehydrosuberyl-CoA. 3-Oxo-5,6-dehydrosuberyl-CoA semialdehyde + NADP+ + H2O <=> 3-Oxo-5,6-dehydrosuberyl-CoA + NADPH + H+ (R09820, EC 1.2.1.91). Catalysed by oxepin-CoA hydrolase / 3-oxo-5,6-dehydrosuberyl-CoA semialdehyde dehydrogenase: O0S08_25965.
* (3S)-3-Hydroxyadipyl-CoA => 3-Oxoadipyl-CoA. (3S)-3-Hydroxyadipyl-CoA + NAD+ <=> 3-Oxoadipyl-CoA + NADH + H+ (R06941, EC 1.1.1.157). Catalysed by 3-hydroxybutyryl-CoA dehydrogenase: O0S08_16510, O0S08_41980.
* Phenylpyruvate <=> L-Phenylalanine. L-Phenylalanine + 2-Oxoglutarate <=> Phenylpyruvate + L-Glutamate (R00694, EC 2.6.1.1). Catalysed by aspartate aminotransferase: O0S08_13040, O0S08_23100.
* 2-Phenylacetamide => Phenylacetic acid. 2-Phenylacetamide + H2O <=> Phenylacetic acid + Ammonia (R02540, EC 3.5.1.4). Catalysed by amidase: O0S08_06110, O0S08_29315, O0S08_41865.
* L-Phenylalanine => Phenethylamine. L-Phenylalanine <=> Phenethylamine + CO2 (R00699, EC 4.1.1.28). Catalysed by aromatic-L-amino-acid/L-tryptophan decarboxylase: O0S08_31810.
* Phenethylamine <=> Phenylacetaldehyde. Phenethylamine + Oxygen + H2O <=> Phenylacetaldehyde + Ammonia + Hydrogen peroxide (R02613, EC 1.4.3.4). Catalysed by monoamine oxidase: O0S08_36455.
* Phenylethyl alcohol <=> Phenylacetaldehyde. Phenylethyl alcohol + NAD+ <=> Phenylacetaldehyde + NADH + H+ (R02611, EC 1.1.1.90). Catalysed by aryl-alcohol dehydrogenase: O0S08_03730.

[Compounds on the reference map, across all species]
Pyruvate; Acetyl-CoA; Succinate; L-Phenylalanine; L-Tyrosine; Acetaldehyde; Succinyl-CoA; Fumarate; Phenylpyruvate; trans-Cinnamate; Benzoyl-CoA; Phenylacetyl-CoA; 2-Hydroxy-2,4-pentadienoate; Phenylacetaldehyde; 4-Hydroxyphenylacetate; 3-(2-Hydroxyphenyl)propanoate; trans-2-Hydroxycinnamate; alpha-Oxo-benzeneacetic acid; 3-Oxoadipyl-CoA; D-Phenylalanine; 2-Phenylacetamide; 2-Hydroxy-3-phenylpropenoate; N-Acetyl-L-phenylalanine; 4-Hydroxy-2-oxopentanoate; 3-(2,3-Dihydroxyphenyl)propanoate; Phenylacetylglutamine; 2-Hydroxy-6-oxonona-2,4-diene-1,9-dioate; Phenethylamine; 3-Hydroxyphenylacetate; Phenylacetylglycine; Phenyllactate; Phenylpropanoate; 2-Hydroxyphenylacetate; Phenylethyl alcohol; 2,6-Dihydroxyphenylacetate; Phenylacetic acid; 3-(3-Hydroxyphenyl)propanoic acid; cis-3-(Carboxy-ethyl)-3,5-cyclo-hexadiene-1,2-diol; trans-3-Hydroxycinnamate; cis-3-(3-Carboxyethenyl)-3,5-cyclohexadiene-1,2-diol; trans-2,3-Dihydroxycinnamate; 2-Hydroxy-6-ketononatrienedioate; 5-Carboxy-2-pentenoyl-CoA; (3S)-3-Hydroxyadipyl-CoA; Phenylglyoxylyl-CoA; 3-Oxo-5,6-dehydrosuberyl-CoA; 3-Oxo-5,6-dehydrosuberyl-CoA semialdehyde; 2-Oxepin-2(3H)-ylideneacetyl-CoA; 2-(1,2-Epoxy-1,2-dihydrophenyl)acetyl-CoA

[Related pathways]
* Glycolysis / Gluconeogenesis; Citrate cycle (TCA cycle); Tyrosine metabolism; Benzoate degradation; Phenylalanine, tyrosine and tryptophan biosynthesis; Styrene degradation
